Organism: Phyllostachys edulis
Source: MapMan bin assignment (PLAZA 5.0)

Genes assigned to this bin (2):
- PH02Gene05662
- PH02Gene31125

MapMan bin: Protein biosynthesis > ribosome biogenesis > rRNA biosynthesis > ITS1 rRNA removal > pre-rRNA processing endonuclease (NOB1)
Identifier: 17.1.1.8.3
Parent bin: Protein biosynthesis > ribosome biogenesis > rRNA biosynthesis > ITS1 rRNA removal
